Methionine biosynthesis in gamma proteobacterium HdN1

Genome GCA_000198515.1 (Gammaproteobacteria); 8 of 10 orthologous groups present.

- ThrA, Homoserine dehydrogenase (COG0460; EC 1.1.1.3): HDN1F_22460 (CBL45829.1, 454 aa)
- MetC, Cystathionine gamma-synthase (COG0626; EC 2.5.1.48): HDN1F_16350 (CBL45218.1, 398 aa), HDN1F_28750 (CBL46458.1, 409 aa)
- MET2, Homoserine O-acetyltransferase (COG2021; EC 2.3.1.31): HDN1F_01750 (CBL43758.1, 394 aa)
- MET17, O-acetylhomoserine sulfhydrylase (COG2873; EC 2.5.1.49): HDN1F_24580 (CBL46041.1, 425 aa)
- MetE, Methionine synthase II (cobalamin-independent) (COG0620; EC 2.1.1.14): HDN1F_18430 (CBL45426.1, 763 aa)
- MetH1, Methionine synthase I (cobalamin-dependent), methyltransferase domain (COG0646; EC 2.1.1.13): HDN1F_16730 (CBL45256.1, 1230 aa)
- MetH2, Methionine synthase I, cobalamin-binding domain (COG1410; EC 2.1.1.13): HDN1F_16730 (CBL45256.1, 1230 aa)
- MetK, S-adenosylmethionine synthetase (COG0192; EC 2.5.1.6): HDN1F_36480 (CBL47231.1, 386 aa)
Not found in this genome: MetA (COG1897), MetK2 (COG1812)
